A KEGG organism pathway
Organism: Heyndrickxia sporothermodurans (Prokaryotes > Bacteria > Bacilli > Heyndrickxia)
Projected from a reference pathway through KEGG orthologs, so not all of it need apply to this organism.
Only part of this genome's gene assignments is listed here.

## Genes
icd (JGZ69_14920): isocitrate dehydrogenase [K00031; EC 1.1.1.42]
JGZ69_22420: fatty acid--CoA ligase family protein [K01897; EC 6.2.1.3]
JGZ69_04610: catalase [K03781; EC 1.11.1.6]
JGZ69_10010: catalase [K03781; EC 1.11.1.6]

The pathway described above: Peroxisome - Heyndrickxia sporothermodurans
KEGG pathway hspo04146
Class: Cellular Processes > Transport and catabolism
